L-valine biosynthesis in Acinetobacter tianfuensis

Class: Amino-acid biosynthesis. Proteins placed by automatic annotation (unreviewed entries).

Sub-pathway: L-valine from pyruvate
Step 1 of 4: acetolactate synthase (EC 2.2.1.6). Genes: D7V32_03710 (A0A3A8ER72), ilvN (D7V32_03715, A0A3A8EWI8)
  2 pyruvate + H(+) = (2S)-2-acetolactate + CO2 [RHEA:25249]
Step 2 of 4: ketol-acid reductoisomerase (NADP(+)) (EC 1.1.1.86); ketol-acid reductoisomerase [NAD(P)(+)] (EC 1.1.1.383). Genes: ilvC (D7V32_03720, A0A3A8EE63)
  (2R)-2,3-dihydroxy-3-methylbutanoate + NADP(+) = (2S)-2-acetolactate + NADPH + H(+) [RHEA:22068]
  (2R,3R)-2,3-dihydroxy-3-methylpentanoate + NADP(+) = (S)-2-ethyl-2-hydroxy-3-oxobutanoate + NADPH + H(+) [RHEA:13493]
Step 3 of 4: dihydroxy-acid dehydratase (EC 4.2.1.9). Genes: ilvD (D7V32_07240, A0A3A8ECL0)
  (2R,3R)-2,3-dihydroxy-3-methylpentanoate = (S)-3-methyl-2-oxopentanoate + H2O [RHEA:27694]
  (2R)-2,3-dihydroxy-3-methylbutanoate = 3-methyl-2-oxobutanoate + H2O [RHEA:24809]
Step 4 of 4: branched-chain-amino-acid transaminase (EC 2.6.1.42). Genes: ilvE (D7V32_05660, A0A3A8ER23)
  L-isoleucine + 2-oxoglutarate = (S)-3-methyl-2-oxopentanoate + L-glutamate [RHEA:24801]
  L-valine + 2-oxoglutarate = 3-methyl-2-oxobutanoate + L-glutamate [RHEA:24813]
  L-leucine + 2-oxoglutarate = 4-methyl-2-oxopentanoate + L-glutamate [RHEA:18321]
